L-isoleucine biosynthesis in Trichoderma longibrachiatum ATCC 18648

Class: Amino-acid biosynthesis. Proteins placed by automatic annotation (unreviewed entries).

Sub-pathway: 2-oxobutanoate from L-threonine
Step 1 of 1: threonine ammonia-lyase (EC 4.3.1.19). Genes: M440DRAFT_1344078 (A0A2T4BQ77)
  L-threonine = 2-oxobutanoate + NH4(+) [RHEA:22108]

Sub-pathway: L-isoleucine from 2-oxobutanoate
Step 1 of 4: acetolactate synthase (EC 2.2.1.6). Genes: M440DRAFT_1419468 (A0A2T4CBX9)
  2 pyruvate + H(+) = (2S)-2-acetolactate + CO2 [RHEA:25249]
Step 2 of 4: ketol-acid reductoisomerase (NADP(+)) (EC 1.1.1.86); ketol-acid reductoisomerase [NAD(P)(+)] (EC 1.1.1.383). Genes: M440DRAFT_1403119 (A0A2T4BZ68)
  (2R)-2,3-dihydroxy-3-methylbutanoate + NADP(+) = (2S)-2-acetolactate + NADPH + H(+) [RHEA:22068]
  (2R,3R)-2,3-dihydroxy-3-methylpentanoate + NADP(+) = (S)-2-ethyl-2-hydroxy-3-oxobutanoate + NADPH + H(+) [RHEA:13493]

Not placed at a step:
Other members. Genes: M440DRAFT_1326522 (A0A2T4CCE6)
